Organism: Formosimonas limnophila. Proteins placed by automatic annotation (unreviewed entries).

Sub-pathway: isopentenyl diphosphate from 1-deoxy-D-xylulose 5-phosphate
Step 1 of 6: 1-deoxy-D-xylulose-5-phosphate reductoisomerase (EC 1.1.1.267). Genes: dxr (GCM10009007_00630, A0A8J3G002)
  2-C-methyl-D-erythritol 4-phosphate + NADP(+) = 1-deoxy-D-xylulose 5-phosphate + NADPH + H(+) [RHEA:13717]
Step 2 of 6: 2-C-methyl-D-erythritol 4-phosphate cytidylyltransferase (EC 2.7.7.60). Genes: ispD (GCM10009007_16520, A0A8J3FZP8)
  2-C-methyl-D-erythritol 4-phosphate + CTP + H(+) = 4-CDP-2-C-methyl-D-erythritol + diphosphate [RHEA:13429]
Step 3 of 6: 4-(cytidine 5'-diphospho)-2-C-methyl-D-erythritol kinase (EC 2.7.1.148). Genes: ispE (GCM10009007_11550, A0A8J3CMU3)
  4-CDP-2-C-methyl-D-erythritol + ATP = 4-CDP-2-C-methyl-D-erythritol 2-phosphate + ADP + H(+) [RHEA:18437]
Step 4 of 6: 2-C-methyl-D-erythritol 2,4-cyclodiphosphate synthase (EC 4.6.1.12). Genes: ispF (GCM10009007_16510, A0A8J3G0M0)
  4-CDP-2-C-methyl-D-erythritol 2-phosphate = 2-C-methyl-D-erythritol 2,4-cyclic diphosphate + CMP [RHEA:23864]
Step 5 of 6: (E)-4-hydroxy-3-methylbut-2-enyl-diphosphate synthase (flavodoxin) (EC 1.17.7.3). Genes: ispG (GCM10009007_19710, A0A8J3CMJ3)
  (2E)-4-hydroxy-3-methylbut-2-enyl diphosphate + oxidized [flavodoxin] + H2O + 2 H(+) = 2-C-methyl-D-erythritol 2,4-cyclic diphosphate + reduced [flavodoxin] [RHEA:43604]
Step 6 of 6: 4-hydroxy-3-methylbut-2-enyl diphosphate reductase (EC 1.17.7.4). Genes: ispH2 (GCM10009007_18390, A0A8J3CID2)
  dimethylallyl diphosphate + 2 oxidized [2Fe-2S]-[ferredoxin] + H2O = (2E)-4-hydroxy-3-methylbut-2-enyl diphosphate + 2 reduced [2Fe-2S]-[ferredoxin] + 2 H(+) [RHEA:24825]
  isopentenyl diphosphate + 2 oxidized [2Fe-2S]-[ferredoxin] + H2O = (2E)-4-hydroxy-3-methylbut-2-enyl diphosphate + 2 reduced [2Fe-2S]-[ferredoxin] + 2 H(+) [RHEA:24488]

Pathway: isopentenyl diphosphate biosynthesis via DXP pathway (isoprenoid biosynthesis) in Formosimonas limnophila.
